Organism: Lotus japonicus
Source: PlantRegMap (part 2 of 4)
Method: promoter scan with the factor's binding motif, no further support

Genes with the motif in their promoter, continued:
Lj0g3v0214149, Lj0g3v0214349, Lj0g3v0214479, Lj0g3v0214689, Lj0g3v0214869, Lj0g3v0215149, Lj0g3v0215209, Lj0g3v0215369, Lj0g3v0215839, Lj0g3v0215879, Lj0g3v0215909, Lj0g3v0216009, Lj0g3v0216569, Lj0g3v0216599, Lj0g3v0216829, Lj0g3v0216869, Lj0g3v0216909, Lj0g3v0217119, Lj0g3v0217129, Lj0g3v0217249, Lj0g3v0217489, Lj0g3v0217509, Lj0g3v0217689, Lj0g3v0217749, Lj0g3v0217819,
Lj0g3v0217979, Lj0g3v0218059, Lj0g3v0218409, Lj0g3v0218549, Lj0g3v0219119, Lj0g3v0219149, Lj0g3v0220029, Lj0g3v0220059, Lj0g3v0220119, Lj0g3v0220209, Lj0g3v0220239, Lj0g3v0220369, Lj0g3v0220579, Lj0g3v0220689, Lj0g3v0220869, Lj0g3v0221149, Lj0g3v0221169, Lj0g3v0221429, Lj0g3v0221979, Lj0g3v0221989, Lj0g3v0222129, Lj0g3v0222239, Lj0g3v0222399, Lj0g3v0222499, Lj0g3v0222579,
Lj0g3v0222609, Lj0g3v0222759, Lj0g3v0223069, Lj0g3v0223079, Lj0g3v0223739, Lj0g3v0223909, Lj0g3v0223939, Lj0g3v0224549, Lj0g3v0224649, Lj0g3v0225379, Lj0g3v0225709, Lj0g3v0225739, Lj0g3v0225879, Lj0g3v0225909, Lj0g3v0225989, Lj0g3v0226059, Lj0g3v0226399, Lj0g3v0226569, Lj0g3v0226689, Lj0g3v0226729, Lj0g3v0226889, Lj0g3v0226929, Lj0g3v0226989, Lj0g3v0227039, Lj0g3v0227049,
Lj0g3v0227059, Lj0g3v0227079, Lj0g3v0227429, Lj0g3v0227519, Lj0g3v0227589, Lj0g3v0228209, Lj0g3v0228389, Lj0g3v0228459, Lj0g3v0229079, Lj0g3v0229089, Lj0g3v0229139, Lj0g3v0229159, Lj0g3v0229169, Lj0g3v0229299, Lj0g3v0229429, Lj0g3v0229799, Lj0g3v0229909, Lj0g3v0229919, Lj0g3v0229939, Lj0g3v0229949, Lj0g3v0230059, Lj0g3v0230249, Lj0g3v0230499, Lj0g3v0230669, Lj0g3v0230959,
Lj0g3v0231159, Lj0g3v0231169, Lj0g3v0231449, Lj0g3v0231759, Lj0g3v0231869, Lj0g3v0231899, Lj0g3v0231939, Lj0g3v0232189, Lj0g3v0232289, Lj0g3v0232539, Lj0g3v0232559, Lj0g3v0233379, Lj0g3v0233919, Lj0g3v0234149, Lj0g3v0234579, Lj0g3v0234729, Lj0g3v0234829, Lj0g3v0234929, Lj0g3v0234949, Lj0g3v0235009, Lj0g3v0235029, Lj0g3v0235119, Lj0g3v0235159, Lj0g3v0235169, Lj0g3v0235229,
Lj0g3v0235479, Lj0g3v0235569, Lj0g3v0235759, Lj0g3v0235939, Lj0g3v0235979, Lj0g3v0236419, Lj0g3v0236459, Lj0g3v0236469, Lj0g3v0236489, Lj0g3v0236529, Lj0g3v0236609, Lj0g3v0237109, Lj0g3v0237169, Lj0g3v0237179, Lj0g3v0237399, Lj0g3v0237619, Lj0g3v0237939, Lj0g3v0238019, Lj0g3v0238379, Lj0g3v0238479, Lj0g3v0238509, Lj0g3v0238529, Lj0g3v0238549, Lj0g3v0238599, Lj0g3v0238679,
Lj0g3v0238909, Lj0g3v0239239, Lj0g3v0239259, Lj0g3v0239349, Lj0g3v0239499, Lj0g3v0239559, Lj0g3v0239589, Lj0g3v0239669, Lj0g3v0239969, Lj0g3v0240219, Lj0g3v0240229, Lj0g3v0240269, Lj0g3v0240529, Lj0g3v0240539, Lj0g3v0240569, Lj0g3v0240959, Lj0g3v0241169, Lj0g3v0241189, Lj0g3v0241219, Lj0g3v0241229, Lj0g3v0241249, Lj0g3v0241269, Lj0g3v0241289, Lj0g3v0241439, Lj0g3v0241879,
Lj0g3v0242599, Lj0g3v0242629, Lj0g3v0242639, Lj0g3v0242779, Lj0g3v0242799, Lj0g3v0242849, Lj0g3v0242929, Lj0g3v0242939, Lj0g3v0243389, Lj0g3v0243399, Lj0g3v0243489, Lj0g3v0243549, Lj0g3v0243579, Lj0g3v0243629, Lj0g3v0243659, Lj0g3v0243689, Lj0g3v0243699, Lj0g3v0243739, Lj0g3v0244079, Lj0g3v0244229, Lj0g3v0244529, Lj0g3v0244539, Lj0g3v0244989, Lj0g3v0245029, Lj0g3v0245329,
Lj0g3v0245379, Lj0g3v0245609, Lj0g3v0245649, Lj0g3v0245749, Lj0g3v0246279, Lj0g3v0246309, Lj0g3v0246359, Lj0g3v0246469, Lj0g3v0246529, Lj0g3v0247309, Lj0g3v0247349, Lj0g3v0247469, Lj0g3v0247489, Lj0g3v0247499, Lj0g3v0247549, Lj0g3v0247749, Lj0g3v0247909, Lj0g3v0247969, Lj0g3v0248049, Lj0g3v0248069, Lj0g3v0248349, Lj0g3v0248459, Lj0g3v0248549, Lj0g3v0248609, Lj0g3v0248659,
Lj0g3v0248919, Lj0g3v0248969, Lj0g3v0248999, Lj0g3v0249009, Lj0g3v0249019, Lj0g3v0249229, Lj0g3v0249369, Lj0g3v0249429, Lj0g3v0249439, Lj0g3v0249539, Lj0g3v0249599, Lj0g3v0249859, Lj0g3v0249889, Lj0g3v0249969, Lj0g3v0250019, Lj0g3v0250069, Lj0g3v0250109, Lj0g3v0250269, Lj0g3v0250369, Lj0g3v0250379, Lj0g3v0250389, Lj0g3v0250529, Lj0g3v0250539, Lj0g3v0250629, Lj0g3v0250639,
Lj0g3v0250809, Lj0g3v0250859, Lj0g3v0251009, Lj0g3v0251299, Lj0g3v0251319, Lj0g3v0251499, Lj0g3v0251509, Lj0g3v0251589, Lj0g3v0251619, Lj0g3v0251869, Lj0g3v0252089, Lj0g3v0252269, Lj0g3v0252579, Lj0g3v0252769, Lj0g3v0252789, Lj0g3v0252999, Lj0g3v0253009, Lj0g3v0253019, Lj0g3v0253029, Lj0g3v0253039, Lj0g3v0253099, Lj0g3v0253189, Lj0g3v0253839, Lj0g3v0254199, Lj0g3v0254239,
Lj0g3v0254309, Lj0g3v0254329, Lj0g3v0254519, Lj0g3v0254829, Lj0g3v0254859, Lj0g3v0254929, Lj0g3v0255159, Lj0g3v0255219, Lj0g3v0255229, Lj0g3v0255459, Lj0g3v0255499, Lj0g3v0255539, Lj0g3v0255999, Lj0g3v0256039, Lj0g3v0256049, Lj0g3v0256059, Lj0g3v0256359, Lj0g3v0256679, Lj0g3v0256849, Lj0g3v0257079, Lj0g3v0257149, Lj0g3v0257169, Lj0g3v0257319, Lj0g3v0257369, Lj0g3v0257389,
Lj0g3v0257529, Lj0g3v0257759, Lj0g3v0257839, Lj0g3v0258099, Lj0g3v0258359, Lj0g3v0258489, Lj0g3v0258779, Lj0g3v0258839, Lj0g3v0259049, Lj0g3v0259079, Lj0g3v0259649, Lj0g3v0259739, Lj0g3v0259849, Lj0g3v0259859, Lj0g3v0260039, Lj0g3v0260139, Lj0g3v0260319, Lj0g3v0260559, Lj0g3v0261519, Lj0g3v0261649, Lj0g3v0261819, Lj0g3v0261849, Lj0g3v0261859, Lj0g3v0262509, Lj0g3v0263119,
Lj0g3v0263249, Lj0g3v0263389, Lj0g3v0263529, Lj0g3v0263649, Lj0g3v0263959, Lj0g3v0264019, Lj0g3v0264099, Lj0g3v0264359, Lj0g3v0264369, Lj0g3v0264669, Lj0g3v0264969, Lj0g3v0265019, Lj0g3v0265029, Lj0g3v0265099, Lj0g3v0265229, Lj0g3v0265239, Lj0g3v0265259, Lj0g3v0265639, Lj0g3v0265739, Lj0g3v0266019, Lj0g3v0266029, Lj0g3v0266159, Lj0g3v0266169, Lj0g3v0266619, Lj0g3v0266659,
Lj0g3v0266709, Lj0g3v0266749, Lj0g3v0266759, Lj0g3v0266769, Lj0g3v0266819, Lj0g3v0266869, Lj0g3v0266959, Lj0g3v0266999, Lj0g3v0267009, Lj0g3v0267079, Lj0g3v0267319, Lj0g3v0267709, Lj0g3v0267789, Lj0g3v0267829, Lj0g3v0268079, Lj0g3v0268169, Lj0g3v0268309, Lj0g3v0268659, Lj0g3v0268679, Lj0g3v0268939, Lj0g3v0269349, Lj0g3v0269519, Lj0g3v0269689, Lj0g3v0269779, Lj0g3v0269799,
Lj0g3v0269849, Lj0g3v0270069, Lj0g3v0270079, Lj0g3v0270159, Lj0g3v0270339, Lj0g3v0270739, Lj0g3v0271189, Lj0g3v0271269, Lj0g3v0271319, Lj0g3v0271329, Lj0g3v0271359, Lj0g3v0271409, Lj0g3v0271509, Lj0g3v0271669, Lj0g3v0271699, Lj0g3v0271769, Lj0g3v0272039, Lj0g3v0272239, Lj0g3v0272639, Lj0g3v0272919, Lj0g3v0272939, Lj0g3v0272949, Lj0g3v0272959, Lj0g3v0273119, Lj0g3v0273439,
Lj0g3v0273499, Lj0g3v0273619, Lj0g3v0273759, Lj0g3v0273979, Lj0g3v0274219, Lj0g3v0274239, Lj0g3v0274279, Lj0g3v0274569, Lj0g3v0274579, Lj0g3v0274719, Lj0g3v0274729, Lj0g3v0274799, Lj0g3v0274969, Lj0g3v0275019, Lj0g3v0275079, Lj0g3v0275089, Lj0g3v0275159, Lj0g3v0275549, Lj0g3v0275569, Lj0g3v0275689, Lj0g3v0275709, Lj0g3v0275759, Lj0g3v0275979, Lj0g3v0276039, Lj0g3v0276289,
Lj0g3v0276349, Lj0g3v0276409, Lj0g3v0276499, Lj0g3v0276509, Lj0g3v0276749, Lj0g3v0276939, Lj0g3v0276949, Lj0g3v0276979, Lj0g3v0277089, Lj0g3v0277139, Lj0g3v0277159, Lj0g3v0277349, Lj0g3v0277359, Lj0g3v0277709, Lj0g3v0278659, Lj0g3v0278669, Lj0g3v0278739, Lj0g3v0278769, Lj0g3v0278889, Lj0g3v0278899, Lj0g3v0279089, Lj0g3v0279119, Lj0g3v0279219, Lj0g3v0279229, Lj0g3v0279259,
Lj0g3v0279379, Lj0g3v0279559, Lj0g3v0279879, Lj0g3v0280029, Lj0g3v0280239, Lj0g3v0280449, Lj0g3v0280589, Lj0g3v0280719, Lj0g3v0280739, Lj0g3v0281169, Lj0g3v0281289, Lj0g3v0281429, Lj0g3v0281489, Lj0g3v0281589, Lj0g3v0281689, Lj0g3v0281959, Lj0g3v0281969, Lj0g3v0282109, Lj0g3v0282199, Lj0g3v0282219, Lj0g3v0282269, Lj0g3v0282399, Lj0g3v0282419, Lj0g3v0282469, Lj0g3v0282709,
Lj0g3v0282719, Lj0g3v0282729, Lj0g3v0282739, Lj0g3v0282869, Lj0g3v0282909, Lj0g3v0282929, Lj0g3v0282949, Lj0g3v0283129, Lj0g3v0283309, Lj0g3v0283329, Lj0g3v0283339, Lj0g3v0283679, Lj0g3v0283729, Lj0g3v0283799, Lj0g3v0283879, Lj0g3v0283919, Lj0g3v0283939, Lj0g3v0283959, Lj0g3v0284189, Lj0g3v0284199, Lj0g3v0284619, Lj0g3v0285389, Lj0g3v0285409, Lj0g3v0285449, Lj0g3v0285549,
Lj0g3v0285699, Lj0g3v0285819, Lj0g3v0285999, Lj0g3v0286029, Lj0g3v0286039, Lj0g3v0286059, Lj0g3v0286089, Lj0g3v0286169, Lj0g3v0286379, Lj0g3v0286479, Lj0g3v0286489, Lj0g3v0286939, Lj0g3v0286989, Lj0g3v0287059, Lj0g3v0287069, Lj0g3v0287079, Lj0g3v0287089, Lj0g3v0287099, Lj0g3v0287139, Lj0g3v0287409, Lj0g3v0287459, Lj0g3v0287499.2, Lj0g3v0287509, Lj0g3v0287659, Lj0g3v0287699,
Lj0g3v0287719, Lj0g3v0287749, Lj0g3v0287759, Lj0g3v0287939, Lj0g3v0288029, Lj0g3v0288229, Lj0g3v0288369, Lj0g3v0288469, Lj0g3v0288609, Lj1g3v0001080, Lj1g3v0013260, Lj1g3v0026680, Lj1g3v0037720, Lj1g3v0037730, Lj1g3v0037740, Lj1g3v0047820, Lj1g3v0047830, Lj1g3v0049850, Lj1g3v0050920, Lj1g3v0050940, Lj1g3v0050950, Lj1g3v0050960, Lj1g3v0050990, Lj1g3v0051030, Lj1g3v0052320,
Lj1g3v0052410, Lj1g3v0064730, Lj1g3v0084890, Lj1g3v0094980, Lj1g3v0095010, Lj1g3v0095040, Lj1g3v0095080, Lj1g3v0095190, Lj1g3v0096370, Lj1g3v0099480, Lj1g3v0112650, Lj1g3v0112700, Lj1g3v0112720, Lj1g3v0112730, Lj1g3v0112740, Lj1g3v0112750, Lj1g3v0112850, Lj1g3v0112880, Lj1g3v0113020, Lj1g3v0116390, Lj1g3v0116420, Lj1g3v0116610, Lj1g3v0128890, Lj1g3v0129230, Lj1g3v0129240,
Lj1g3v0129250, Lj1g3v0129610, Lj1g3v0129620, Lj1g3v0130050, Lj1g3v0131280, Lj1g3v0141300, Lj1g3v0162520, Lj1g3v0162530, Lj1g3v0162610, Lj1g3v0162620, Lj1g3v0177810, Lj1g3v0203190, Lj1g3v0213210, Lj1g3v0213230, Lj1g3v0244370, Lj1g3v0244380, Lj1g3v0244570, Lj1g3v0244580, Lj1g3v0244690, Lj1g3v0244710, Lj1g3v0244730, Lj1g3v0246790, Lj1g3v0246810, Lj1g3v0250020, Lj1g3v0250080,
Lj1g3v0261800, Lj1g3v0261810, Lj1g3v0261820, Lj1g3v0261900, Lj1g3v0262010, Lj1g3v0263020, Lj1g3v0263050, Lj1g3v0263080, Lj1g3v0264220, Lj1g3v0264260, Lj1g3v0268830, Lj1g3v0268940, Lj1g3v0268960, Lj1g3v0269030, Lj1g3v0292640, Lj1g3v0293680, Lj1g3v0317950, Lj1g3v0318080, Lj1g3v0318090, Lj1g3v0318480, Lj1g3v0318620, Lj1g3v0318630, Lj1g3v0318650, Lj1g3v0318680, Lj1g3v0318710,
Lj1g3v0318790, Lj1g3v0329880, Lj1g3v0385410, Lj1g3v0385430, Lj1g3v0385460, Lj1g3v0395670, Lj1g3v0395920, Lj1g3v0410090, Lj1g3v0410100, Lj1g3v0410120, Lj1g3v0410200, Lj1g3v0411300, Lj1g3v0411310, Lj1g3v0411460, Lj1g3v0411480, Lj1g3v0413590, Lj1g3v0413600, Lj1g3v0414610, Lj1g3v0414620, Lj1g3v0414640, Lj1g3v0414780, Lj1g3v0414820, Lj1g3v0414850, Lj1g3v0415050, Lj1g3v0415330,
Lj1g3v0415450, Lj1g3v0415460, Lj1g3v0415540, Lj1g3v0415610, Lj1g3v0415670, Lj1g3v0415700, Lj1g3v0416060, Lj1g3v0416290, Lj1g3v0416300, Lj1g3v0416310, Lj1g3v0426450, Lj1g3v0426610, Lj1g3v0426630, Lj1g3v0426740, Lj1g3v0450070, Lj1g3v0450090, Lj1g3v0450100, Lj1g3v0465560, Lj1g3v0465570, Lj1g3v0465590, Lj1g3v0465600, Lj1g3v0465610, Lj1g3v0465660, Lj1g3v0488910, Lj1g3v0488930,
Lj1g3v0514170, Lj1g3v0525440, Lj1g3v0526490, Lj1g3v0526520, Lj1g3v0526530, Lj1g3v0569180, Lj1g3v0569200, Lj1g3v0569360, Lj1g3v0579430, Lj1g3v0579460, Lj1g3v0579660, Lj1g3v0589800, Lj1g3v0589810, Lj1g3v0591050, Lj1g3v0593730, Lj1g3v0604780, Lj1g3v0604880, Lj1g3v0605020, Lj1g3v0605030, Lj1g3v0605080, Lj1g3v0605150, Lj1g3v0606250, Lj1g3v0606310, Lj1g3v0627420, Lj1g3v0627440,
Lj1g3v0627460, Lj1g3v0627460.3, Lj1g3v0651960, Lj1g3v0672160, Lj1g3v0672350, Lj1g3v0672660, Lj1g3v0682850.5, Lj1g3v0705150, Lj1g3v0705240, Lj1g3v0705360, Lj1g3v0715560, Lj1g3v0715620, Lj1g3v0749130, Lj1g3v0749140, Lj1g3v0751200, Lj1g3v0763250, Lj1g3v0764380, Lj1g3v0775660, Lj1g3v0775690, Lj1g3v0775760, Lj1g3v0785850, Lj1g3v0786120, Lj1g3v0786130, Lj1g3v0786210, Lj1g3v0786380,
Lj1g3v0786390, Lj1g3v0786400, Lj1g3v0806460, Lj1g3v0806470, Lj1g3v0809690, Lj1g3v0809820, Lj1g3v0811880, Lj1g3v0813950, Lj1g3v0828070, Lj1g3v0841670, Lj1g3v0874210, Lj1g3v0874370, Lj1g3v0884410, Lj1g3v0911980, Lj1g3v0911990, Lj1g3v0913150, Lj1g3v0913180, Lj1g3v0913240, Lj1g3v0913250, Lj1g3v0948770, Lj1g3v0948780, Lj1g3v0971990, Lj1g3v0982050, Lj1g3v0984110, Lj1g3v0984250,
Lj1g3v0984410, Lj1g3v0984580, Lj1g3v1008810, Lj1g3v1030050, Lj1g3v1030060, Lj1g3v1038360, Lj1g3v1039390, Lj1g3v1074620, Lj1g3v1077850, Lj1g3v1079330, Lj1g3v1079430, Lj1g3v1079500, Lj1g3v1079700, Lj1g3v1091120, Lj1g3v1091130, Lj1g3v1091150, Lj1g3v1091270, Lj1g3v1091280, Lj1g3v1091360, Lj1g3v1091460, Lj1g3v1091480, Lj1g3v1091500, Lj1g3v1092700, Lj1g3v1112770, Lj1g3v1147510,
Lj1g3v1181880, Lj1g3v1181890, Lj1g3v1181900, Lj1g3v1181940, Lj1g3v1182100, Lj1g3v1182200, Lj1g3v1183380, Lj1g3v1183470, Lj1g3v1183560, Lj1g3v1183570, Lj1g3v1183580, Lj1g3v1207800, Lj1g3v1207870, Lj1g3v1207880, Lj1g3v1218990, Lj1g3v1220280, Lj1g3v1222420, Lj1g3v1243790, Lj1g3v1265900, Lj1g3v1276990, Lj1g3v1289050, Lj1g3v1289180, Lj1g3v1290410, Lj1g3v1290520, Lj1g3v1300570,
Lj1g3v1302680, Lj1g3v1303720, Lj1g3v1316890, Lj1g3v1318080, Lj1g3v1318150, Lj1g3v1318210, Lj1g3v1357880, Lj1g3v1360000, Lj1g3v1362080, Lj1g3v1363160, Lj1g3v1363290, Lj1g3v1364450, Lj1g3v1364480, Lj1g3v1364500, Lj1g3v1374560, Lj1g3v1382060, Lj1g3v1385150, Lj1g3v1385160, Lj1g3v1386480, Lj1g3v1386670, Lj1g3v1386680, Lj1g3v1386870, Lj1g3v1386890, Lj1g3v1387010, Lj1g3v1387050,
Lj1g3v1387060, Lj1g3v1388110, Lj1g3v1388150, Lj1g3v1409280, Lj1g3v1442420, Lj1g3v1442450, Lj1g3v1442550, Lj1g3v1442570, Lj1g3v1464160, Lj1g3v1466230, Lj1g3v1479310, Lj1g3v1479430, Lj1g3v1479440, Lj1g3v1481670, Lj1g3v1481780, Lj1g3v1486370, Lj1g3v1486380, Lj1g3v1500500, Lj1g3v1515810, Lj1g3v1515830, Lj1g3v1525860, Lj1g3v1525890, Lj1g3v1525940, Lj1g3v1526310, Lj1g3v1527400,
Lj1g3v1527610, Lj1g3v1559050, Lj1g3v1560100, Lj1g3v1560190, Lj1g3v1585830, Lj1g3v1596880, Lj1g3v1596900, Lj1g3v1597990, Lj1g3v1615290, Lj1g3v1625460, Lj1g3v1638570, Lj1g3v1638690, Lj1g3v1648820, Lj1g3v1648920, Lj1g3v1649060, Lj1g3v1649070, Lj1g3v1650150, Lj1g3v1650160, Lj1g3v1650250, Lj1g3v1651350, Lj1g3v1686660, Lj1g3v1697870, Lj1g3v1697880, Lj1g3v1697900, Lj1g3v1698920,
Lj1g3v1708950, Lj1g3v1720030, Lj1g3v1720120, Lj1g3v1733460, Lj1g3v1755650, Lj1g3v1767760, Lj1g3v1768980, Lj1g3v1784250, Lj1g3v1784260, Lj1g3v1785430, Lj1g3v1785500, Lj1g3v1785840, Lj1g3v1786050, Lj1g3v1786060, Lj1g3v1786140, Lj1g3v1786160, Lj1g3v1787560, Lj1g3v1787640, Lj1g3v1787790, Lj1g3v1787990, Lj1g3v1788010, Lj1g3v1788060, Lj1g3v1788160, Lj1g3v1798690, Lj1g3v1798700,
Lj1g3v1798760, Lj1g3v1809890, Lj1g3v1809900, Lj1g3v1809950, Lj1g3v1810090, Lj1g3v1816560, Lj1g3v1821000, Lj1g3v1842270, Lj1g3v1899580, Lj1g3v1911640, Lj1g3v1911700, Lj1g3v1911760, Lj1g3v1914940, Lj1g3v1929120, Lj1g3v1929140, Lj1g3v1931360, Lj1g3v1931410, Lj1g3v1932480, Lj1g3v1932490, Lj1g3v1955050, Lj1g3v1955060, Lj1g3v1955070, Lj1g3v1965120, Lj1g3v1968350, Lj1g3v1991560,
Lj1g3v2011900, Lj1g3v2023020, Lj1g3v2035070, Lj1g3v2035100, Lj1g3v2035150, Lj1g3v2036520, Lj1g3v2036540, Lj1g3v2036710, Lj1g3v2051940, Lj1g3v2063060, Lj1g3v2063180, Lj1g3v2068680, Lj1g3v2072080, Lj1g3v2082100, Lj1g3v2093250, Lj1g3v2093260, Lj1g3v2095610, Lj1g3v2095870, Lj1g3v2096150, Lj1g3v2096170, Lj1g3v2096210, Lj1g3v2096230, Lj1g3v2099350, Lj1g3v2100380, Lj1g3v2113660,
Lj1g3v2124760, Lj1g3v2125960, Lj1g3v2139520, Lj1g3v2139720, Lj1g3v2140800, Lj1g3v2140810, Lj1g3v2140830, Lj1g3v2140840, Lj1g3v2142280, Lj1g3v2143310, Lj1g3v2143350, Lj1g3v2153420, Lj1g3v2162820, Lj1g3v2184150, Lj1g3v2184190, Lj1g3v2227470, Lj1g3v2250560, Lj1g3v2251590, Lj1g3v2253660, Lj1g3v2253670, Lj1g3v2254720, Lj1g3v2254730, Lj1g3v2265060, Lj1g3v2267290, Lj1g3v2281720,
Lj1g3v2281730, Lj1g3v2294870, Lj1g3v2294940, Lj1g3v2296390, Lj1g3v2296500, Lj1g3v2297560, Lj1g3v2299650, Lj1g3v2299660, Lj1g3v2311890, Lj1g3v2312940, Lj1g3v2313020, Lj1g3v2313030, Lj1g3v2313040, Lj1g3v2315240, Lj1g3v2315250, Lj1g3v2315260, Lj1g3v2315470, Lj1g3v2325590, Lj1g3v2326680, Lj1g3v2327890, Lj1g3v2370090, Lj1g3v2372270, Lj1g3v2372340, Lj1g3v2373470, Lj1g3v2373590,
Lj1g3v2373600, Lj1g3v2373620, Lj1g3v2392250, Lj1g3v2392260, Lj1g3v2393300, Lj1g3v2416620, Lj1g3v2432870, Lj1g3v2432880, Lj1g3v2446030, Lj1g3v2447080, Lj1g3v2450170, Lj1g3v2482350, Lj1g3v2482370, Lj1g3v2482490, Lj1g3v2512570, Lj1g3v2512700, Lj1g3v2512710, Lj1g3v2533780, Lj1g3v2534840, Lj1g3v2534870, Lj1g3v2534890, Lj1g3v2534900, Lj1g3v2534910, Lj1g3v2534920, Lj1g3v2534930,
Lj1g3v2535000, Lj1g3v2535010, Lj1g3v2536100, Lj1g3v2536130, Lj1g3v2558430, Lj1g3v2559450, Lj1g3v2559460, Lj1g3v2580760, Lj1g3v2580860, Lj1g3v2581100, Lj1g3v2581110, Lj1g3v2582380, Lj1g3v2582390, Lj1g3v2582400.2, Lj1g3v2584520, Lj1g3v2584610, Lj1g3v2585760, Lj1g3v2585810, Lj1g3v2585820, Lj1g3v2585830, Lj1g3v2585880, Lj1g3v2585900, Lj1g3v2608090, Lj1g3v2608110, Lj1g3v2608200,
Lj1g3v2611350, Lj1g3v2611360, Lj1g3v2611390, Lj1g3v2611540, Lj1g3v2611560, Lj1g3v2611620, Lj1g3v2611640, Lj1g3v2611670, Lj1g3v2625890, Lj1g3v2625960, Lj1g3v2625970, Lj1g3v2626050, Lj1g3v2626230, Lj1g3v2626300, Lj1g3v2626340, Lj1g3v2626350, Lj1g3v2627500, Lj1g3v2627600, Lj1g3v2628710, Lj1g3v2629770, Lj1g3v2633980, Lj1g3v2634000, Lj1g3v2657190, Lj1g3v2660370, Lj1g3v2682510,
Lj1g3v2727090, Lj1g3v2727100, Lj1g3v2739210, Lj1g3v2741270, Lj1g3v2796640, Lj1g3v2807980, Lj1g3v2808020, Lj1g3v2808090, Lj1g3v2808100, Lj1g3v2809380, Lj1g3v2809400, Lj1g3v2809410, Lj1g3v2809420, Lj1g3v2809480, Lj1g3v2809510, Lj1g3v2822830, Lj1g3v2822840, Lj1g3v2823860, Lj1g3v2838060, Lj1g3v2838140, Lj1g3v2839200, Lj1g3v2841310, Lj1g3v2842340, Lj1g3v2883820, Lj1g3v2883850,
Lj1g3v2883870, Lj1g3v2896170, Lj1g3v2898480, Lj1g3v2908520, Lj1g3v2909550, Lj1g3v2920610, Lj1g3v2923020, Lj1g3v2924190, Lj1g3v2938490, Lj1g3v2938560, Lj1g3v2940660, Lj1g3v2940680, Lj1g3v2941820, Lj1g3v2941850, Lj1g3v2941880, Lj1g3v2942100, Lj1g3v2953520, Lj1g3v2964810, Lj1g3v2977040, Lj1g3v2977050, Lj1g3v2977060, Lj1g3v2977090, Lj1g3v2977100, Lj1g3v2979230, Lj1g3v2979240,
Lj1g3v2980330, Lj1g3v2982400, Lj1g3v2983440, Lj1g3v2983460, Lj1g3v2994560, Lj1g3v3022330, Lj1g3v3023560, Lj1g3v3023570, Lj1g3v3023580, Lj1g3v3023710, Lj1g3v3023720, Lj1g3v3023890, Lj1g3v3024020, Lj1g3v3024120, Lj1g3v3024150, Lj1g3v3026210, Lj1g3v3029350, Lj1g3v3041540, Lj1g3v3053660, Lj1g3v3053720, Lj1g3v3063980, Lj1g3v3064020, Lj1g3v3064030, Lj1g3v3074080, Lj1g3v3074090,
Lj1g3v3076160, Lj1g3v3102660, Lj1g3v3103790, Lj1g3v3103800, Lj1g3v3103810, Lj1g3v3103840, Lj1g3v3103860, Lj1g3v3103870, Lj1g3v3103880, Lj1g3v3104070, Lj1g3v3116350, Lj1g3v3116420, Lj1g3v3116550, Lj1g3v3116600, Lj1g3v3126650, Lj1g3v3170120, Lj1g3v3171150.2, Lj1g3v3182300, Lj1g3v3182310, Lj1g3v3182370, Lj1g3v3194580, Lj1g3v3206740, Lj1g3v3218010, Lj1g3v3218110, Lj1g3v3220260,
Lj1g3v3231340, Lj1g3v3257750, Lj1g3v3268780, Lj1g3v3289990, Lj1g3v3314180, Lj1g3v3316260, Lj1g3v3317300, Lj1g3v3318550, Lj1g3v3328680, Lj1g3v3328830, Lj1g3v3328900, Lj1g3v3329280, Lj1g3v3329300, Lj1g3v3329310, Lj1g3v3329440, Lj1g3v3329460, Lj1g3v3329570, Lj1g3v3329590, Lj1g3v3329630, Lj1g3v3329700, Lj1g3v3329750, Lj1g3v3329940, Lj1g3v3330030, Lj1g3v3330310, Lj1g3v3354010,
Lj1g3v3356550, Lj1g3v3368860, Lj1g3v3381310, Lj1g3v3381390, Lj1g3v3384770, Lj1g3v3385860, Lj1g3v3389020, Lj1g3v3390060, Lj1g3v3391140, Lj1g3v3404270, Lj1g3v3404300, Lj1g3v3417770, Lj1g3v3418780, Lj1g3v3438840, Lj1g3v3441220, Lj1g3v3441330, Lj1g3v3441340, Lj1g3v3443810, Lj1g3v3443820, Lj1g3v3443830, Lj1g3v3443860, Lj1g3v3444020, Lj1g3v3445310, Lj1g3v3445320, Lj1g3v3458540,
Lj1g3v3458770, Lj1g3v3458780, Lj1g3v3458790, Lj1g3v3478250, Lj1g3v3529530, Lj1g3v3542630, Lj1g3v3542690, Lj1g3v3552710, Lj1g3v3554780, Lj1g3v3555810, Lj1g3v3556870, Lj1g3v3556990, Lj1g3v3557120, Lj1g3v3558150, Lj1g3v3560230, Lj1g3v3580300, Lj1g3v3580640, Lj1g3v3580700, Lj1g3v3593860, Lj1g3v3597070, Lj1g3v3597210, Lj1g3v3597270, Lj1g3v3598290, Lj1g3v3608330, Lj1g3v3609500,
Lj1g3v3641850, Lj1g3v3641980, Lj1g3v3642180, Lj1g3v3646400, Lj1g3v3646430, Lj1g3v3646460, Lj1g3v3646590, Lj1g3v3648640, Lj1g3v3648770, Lj1g3v3668840, Lj1g3v3668850, Lj1g3v3690010, Lj1g3v3690340, Lj1g3v3690410, Lj1g3v3704820, Lj1g3v3704860, Lj1g3v3704880, Lj1g3v3704890, Lj1g3v3704930, Lj1g3v3704940, Lj1g3v3705150, Lj1g3v3715180, Lj1g3v3716720, Lj1g3v3718130, Lj1g3v3729190,
Lj1g3v3729220, Lj1g3v3729230, Lj1g3v3729240, Lj1g3v3729360, Lj1g3v3750620, Lj1g3v3751710, Lj1g3v3753750, Lj1g3v3754810, Lj1g3v3765030, Lj1g3v3766060, Lj1g3v3767100, Lj1g3v3767150, Lj1g3v3767240, Lj1g3v3768340, Lj1g3v3832550, Lj1g3v3832560, Lj1g3v3833770, Lj1g3v3833980, Lj1g3v3834020, Lj1g3v3834050, Lj1g3v3834120, Lj1g3v3834210, Lj1g3v3835530, Lj1g3v3835550, Lj1g3v3835610,
Lj1g3v3846960, Lj1g3v3847170, Lj1g3v3847180, Lj1g3v3847240, Lj1g3v3847320, Lj1g3v3891910, Lj1g3v3891960, Lj1g3v3891980, Lj1g3v3892090, Lj1g3v3892430, Lj1g3v3902530, Lj1g3v3902630, Lj1g3v3902650, Lj1g3v3903040, Lj1g3v3904180, Lj1g3v3904230, Lj1g3v3904240, Lj1g3v3904370, Lj1g3v3904380, Lj1g3v3904390, Lj1g3v3904420, Lj1g3v3906730, Lj1g3v3918110.2, Lj1g3v3929300, Lj1g3v3932460,
Lj1g3v3943550, Lj1g3v3944830, Lj1g3v3944870, Lj1g3v3944960, Lj1g3v3948050, Lj1g3v3948080, Lj1g3v3948100, Lj1g3v3948110, Lj1g3v3962420, Lj1g3v3964500, Lj1g3v3964600, Lj1g3v3974910, Lj1g3v3975120, Lj1g3v3975190, Lj1g3v3975240, Lj1g3v3975510, Lj1g3v3975920, Lj1g3v3976000, Lj1g3v3978250, Lj1g3v3978260, Lj1g3v3979330, Lj1g3v3979380, Lj1g3v3980450, Lj1g3v3992550, Lj1g3v4012610,
Lj1g3v4012800, Lj1g3v4012880, Lj1g3v4024040, Lj1g3v4027090, Lj1g3v4037150, Lj1g3v4048430, Lj1g3v4059030, Lj1g3v4059040, Lj1g3v4069370, Lj1g3v4081820, Lj1g3v4081830, Lj1g3v4081920, Lj1g3v4081980, Lj1g3v4082050, Lj1g3v4082090, Lj1g3v4093240, Lj1g3v4093300, Lj1g3v4093310, Lj1g3v4093320, Lj1g3v4103590, Lj1g3v4103640, Lj1g3v4106890, Lj1g3v4106900, Lj1g3v4106950, Lj1g3v4107000,
Lj1g3v4107100, Lj1g3v4118220, Lj1g3v4118220.3, Lj1g3v4139380, Lj1g3v4140620, Lj1g3v4141680, Lj1g3v4156070, Lj1g3v4157100, Lj1g3v4181230, Lj1g3v4202410, Lj1g3v4215500, Lj1g3v4225540, Lj1g3v4226700, Lj1g3v4226740, Lj1g3v4226840, Lj1g3v4241080, Lj1g3v4251230, Lj1g3v4252320, Lj1g3v4275470, Lj1g3v4288760, Lj1g3v4288990, Lj1g3v4289000, Lj1g3v4289010, Lj1g3v4302190, Lj1g3v4303230,
Lj1g3v4315300, Lj1g3v4316350, Lj1g3v4317490, Lj1g3v4317500, Lj1g3v4317610, Lj1g3v4317700, Lj1g3v4372220, Lj1g3v4382270, Lj1g3v4382280, Lj1g3v4404350, Lj1g3v4404370, Lj1g3v4404420, Lj1g3v4404430, Lj1g3v4405460, Lj1g3v4435420, Lj1g3v4435480, Lj1g3v4446910, Lj1g3v4446950, Lj1g3v4449180, Lj1g3v4449200, Lj1g3v4450500, Lj1g3v4450510, Lj1g3v4468010, Lj1g3v4479130, Lj1g3v4480250,
Lj1g3v4480260, Lj1g3v4482320, Lj1g3v4483570, Lj1g3v4483800, Lj1g3v4483870, Lj1g3v4483880, Lj1g3v4515480, Lj1g3v4515510, Lj1g3v4515560, Lj1g3v4515620, Lj1g3v4516030, Lj1g3v4516040, Lj1g3v4528390, Lj1g3v4528400, Lj1g3v4528460, Lj1g3v4528590, Lj1g3v4528720, Lj1g3v4528730, Lj1g3v4528750, Lj1g3v4528760, Lj1g3v4538820, Lj1g3v4551220, Lj1g3v4554470, Lj1g3v4554480, Lj1g3v4554580,
Lj1g3v4554730, Lj1g3v4564900, Lj1g3v4564930, Lj1g3v4564950, Lj1g3v4564960, Lj1g3v4565000, Lj1g3v4565160, Lj1g3v4578380, Lj1g3v4578400, Lj1g3v4578470, Lj1g3v4578480, Lj1g3v4578710, Lj1g3v4578880, Lj1g3v4579320, Lj1g3v4579410, Lj1g3v4579460, Lj1g3v4579540, Lj1g3v4590760.2, Lj1g3v4591040, Lj1g3v4591160, Lj1g3v4591200, Lj1g3v4626560, Lj1g3v4646620, Lj1g3v4657810, Lj1g3v4667880,
Lj1g3v4667910, Lj1g3v4668040, Lj1g3v4668090, Lj1g3v4668120, Lj1g3v4668140, Lj1g3v4680340, Lj1g3v4680350, Lj1g3v4690380, Lj1g3v4690430, Lj1g3v4691490, Lj1g3v4691550, Lj1g3v4691720, Lj1g3v4692890, Lj1g3v4692900, Lj1g3v4692910, Lj1g3v4692990, Lj1g3v4693240, Lj1g3v4694300, Lj1g3v4694330, Lj1g3v4694340, Lj1g3v4694350, Lj1g3v4694370, Lj1g3v4694390, Lj1g3v4695490, Lj1g3v4696560,
Lj1g3v4697630, Lj1g3v4714110, Lj1g3v4714130, Lj1g3v4717350, Lj1g3v4722770, Lj1g3v4723800, Lj1g3v4727870, Lj1g3v4729130, Lj1g3v4729140, Lj1g3v4729160, Lj1g3v4729180, Lj1g3v4730340, Lj1g3v4730400, Lj1g3v4752650, Lj1g3v4752660, Lj1g3v4752720, Lj1g3v4752880, Lj1g3v4752970, Lj1g3v4753110, Lj1g3v4753130, Lj1g3v4753200, Lj1g3v4753250, Lj1g3v4753400, Lj1g3v4753450, Lj1g3v4763510,
Lj1g3v4763540, Lj1g3v4763550, Lj1g3v4763720, Lj1g3v4763820, Lj1g3v4763980, Lj1g3v4764310, Lj1g3v4764650, Lj1g3v4764660, Lj1g3v4764710, Lj1g3v4777340, Lj1g3v4779470, Lj1g3v4790650, Lj1g3v4790890, Lj1g3v4793980, Lj1g3v4806350, Lj1g3v4806360, Lj1g3v4807370, Lj1g3v4807600, Lj1g3v4807640, Lj1g3v4819940, Lj1g3v4830210, Lj1g3v4830310, Lj1g3v4830450, Lj1g3v4830630, Lj1g3v4831750,
Lj1g3v4834120, Lj1g3v4848440, Lj1g3v4862850, Lj1g3v4863060, Lj1g3v4863140, Lj1g3v4898000, Lj1g3v4899060, Lj1g3v4915280, Lj1g3v4916330, Lj1g3v4918720, Lj1g3v4918730, Lj1g3v4919900, Lj1g3v4919900.3, Lj1g3v4931270, Lj1g3v4931400, Lj1g3v4931710, Lj1g3v4931720, Lj1g3v4955050, Lj1g3v4955140, Lj1g3v4955150, Lj1g3v4955270, Lj1g3v4955280, Lj1g3v4955460, Lj1g3v4956550, Lj1g3v4998310,
Lj1g3v4998370, Lj1g3v4998400, Lj1g3v4999550, Lj1g3v5000590, Lj1g3v5020770, Lj1g3v5020970, Lj1g3v5021030, Lj1g3v5021040, Lj1g3v5021080, Lj1g3v5034450, Lj1g3v5034510, Lj1g3v5034700, Lj1g3v5035070, Lj1g3v5058310, Lj1g3v5060430, Lj1g3v5060450, Lj1g3v5060460, Lj1g3v5060500, Lj1g3v5060510, Lj1g3v5060590, Lj1g3v5060620, Lj1g3v5060830, Lj1g3v5061300, Lj1g3v5062460, Lj1g3v5062490,
Lj1g3v5062520, Lj1g3v5062570, Lj1g3v5062590, Lj1g3v5062620, Lj1g3v5062640, Lj1g3v5062660, Lj1g3v5062710, Lj1g3v5062750, Lj1g3v5062780, Lj2g3v0000090, Lj2g3v0000130, Lj2g3v0000300, Lj2g3v0010600, Lj2g3v0025890, Lj2g3v0025920, Lj2g3v0029010, Lj2g3v0039130, Lj2g3v0039200, Lj2g3v0039270, Lj2g3v0044810, Lj2g3v0044950, Lj2g3v0047150, Lj2g3v0059400, Lj2g3v0062620, Lj2g3v0062630

Regulon: Lj0g3v0273489 targets
